Organism: Clostridium combesii. Proteins placed by automatic annotation (unreviewed entries).

Member: deoxyribokinase (EC 2.7.1.229). Genes: rbsK (CS538_12435, A0A2G7HEH8)
  2-deoxy-D-ribose + ATP = 2-deoxy-D-ribose 5-phosphate + ADP + H(+) [RHEA:30871]

Pathway: D-ribose degradation (carbohydrate metabolism) in Clostridium combesii.
